Organism: Lupinus albus
Source: MapMan bin assignment (PLAZA 5.0)

Genes assigned to this bin (4):
Lalb_Chr03g0035601 Lalb_Chr19g0130041 Lalb_Chr01g0009821 Lalb_Chr06g0161791

MapMan bin: Protein translocation > nucleus > nucleocytoplasmic transport > Ran-activation accessory protein (RanBP1)
Identifier: 23.5.1.5
Parent bin: Protein translocation > nucleus > nucleocytoplasmic transport
